AGORA2 Bacteroides barnesiae DSM 18169 JCM 13652: Vitamin B2 metabolism
Organism: Bacteroides barnesiae DSM 18169 JCM 13652
11 reactions and 10 genes.

1. 3,4-Dihydroxy-2-butanone-4-phosphate synthase (DB4PS), EC 4.1.99.12
   D-ribulose 5-phosphate(2-) => 3,4-dihydroxy-2-butanone 4-phosphate + Formate + H+  (cytosol)
   Genes: C510_RS0111200 and C510_RS0111200
   MetaNetX MNXR26412

2. riboflavin synthase (RBFSa), EC 2.5.1.9
   4-(1-D-Ribitylamino)-5-aminouracil + 3,4-dihydroxy-2-butanone 4-phosphate => 6,7-Dimethyl-8-(1-D-ribityl)lumazine + 2 H2O + phosphate  (cytosol)
   Genes: ribH [C510_RS0100670]
   MetaNetX MNXR82301

3. riboflavin synthase (RBFSb), EC 2.5.1.9
   2 6,7-Dimethyl-8-(1-D-ribityl)lumazine => 4-(1-D-Ribitylamino)-5-aminouracil + Riboflavin  (cytosol)
   Genes: C510_RS0112170
   MetaNetX MNXR84099

4. Riboflavin Kinase (RBFK), EC 2.7.1.26
   ATP + Riboflavin => ADP + FMN + H+  (cytosol)
   Genes: C510_RS0115220 and C510_RS0115220
   KEGG R00549; MetaNetX MNXR103429

5. FMN Adenylyltransferase (FMNAT), EC 2.7.7.2
   ATP + FMN + H+ => FAD + Diphosphate  (cytosol)
   Genes: C510_RS0115220 and C510_RS0115220
   Rhea 17240; KEGG R00161; MetaNetX MNXR95501

6. GTP cyclohydrolase II (GTPCII), EC 3.5.4.25
   GTP + 3 H2O => 2,5-Diamino-6-hydroxy-4-(5-phosphoribosylamino)-pyrimidine + Formate + 2 H+ + Diphosphate  (cytosol)
   Genes: C510_RS0111200
   MetaNetX MNXR2835

7. diaminohydroxyphosphoribosylaminopyrimidine deaminase (DHPPDA), EC 3.5.4.26
   2,5-Diamino-6-hydroxy-4-(5-phosphoribosylamino)-pyrimidine + H2O + H+ => 5-Amino-6-(5-phosphoribosylamino)uracil + Ammonium  (cytosol)
   Genes: ribD [C510_RS0104580] and ribD [C510_RS0104580]
   MetaNetX MNXR82287

8. 5-amino-6-(5-phosphoribosylamino)uracil reductase (APRAUR), EC 1.1.1.193
   5-Amino-6-(5-phosphoribosylamino)uracil + H+ + NADPH => 5-Amino-6-(5-phosphoribitylamino)uracil + NADP+  (cytosol)
   Genes: ribD [C510_RS0104580]
   MetaNetX MNXR745

9. pyrimidine phosphatase (PMDPHT), EC 3.1.3.-
   5-Amino-6-(5-phosphoribitylamino)uracil + H2O => 4-(1-D-Ribitylamino)-5-aminouracil + phosphate  (cytosol)
   MetaNetX MNXR4352

10. GTP diphosphokinase (GTPDPK), EC 2.7.6.5
   ATP + GTP => AMP + Guanosine 3-diphosphate 5-triphosphate + H+  (cytosol)
   Genes: C510_RS0112060 or C510_RS0110240
   MetaNetX MNXR69192

11. 5-Nucleotidase (dTMP) (NTD5_a), EC 3.1.3.35, 3.1.3.5, 3.1.3.89
   H2O + NMN => phosphate + N-Ribosylnicotinamide  (cytosol)
   Genes: C510_RS0102785 or C510_RS0114765 or C510_RS0114760
   MetaNetX MNXR15016

Genes: ribD, C510_RS0111200, C510_RS0115220, C510_RS0112060, C510_RS0110240, C510_RS0102785, C510_RS0114765, C510_RS0114760, ribH, C510_RS0112170